Organism: Geothermobacter ehrlichii. Proteins placed by automatic annotation (unreviewed entries).

Sub-pathway: 2-oxobutanoate from L-threonine
Step 1 of 1: threonine ammonia-lyase (EC 4.3.1.19). Genes: ilvA (EDC39_102117, A0A5D3WKR1)
  L-threonine = 2-oxobutanoate + NH4(+) [RHEA:22108]

Sub-pathway: 2-oxobutanoate from pyruvate
Step 1 of 3: (R)-citramalate synthase (EC 2.3.3.21). Genes: EDC39_11810 (A0A5D3WEI0)
  pyruvate + acetyl-CoA + H2O = (3R)-citramalate + CoA + H(+) [RHEA:19045]

Sub-pathway: L-isoleucine from 2-oxobutanoate
Step 1 of 4: acetolactate synthase (EC 2.2.1.6). Genes: EDC39_10259 (A0A5D3WKJ6), EDC39_10260 (A0A5D3WN98)
  2 pyruvate + H(+) = (2S)-2-acetolactate + CO2 [RHEA:25249]
Step 2 of 4: ketol-acid reductoisomerase (NADP(+)) (EC 1.1.1.86); ketol-acid reductoisomerase [NAD(P)(+)] (EC 1.1.1.383). Genes: ilvC (EDC39_10261, A0A5D3WM24)
  (2R)-2,3-dihydroxy-3-methylbutanoate + NADP(+) = (2S)-2-acetolactate + NADPH + H(+) [RHEA:22068]
  (2R,3R)-2,3-dihydroxy-3-methylpentanoate + NADP(+) = (S)-2-ethyl-2-hydroxy-3-oxobutanoate + NADPH + H(+) [RHEA:13493]
Step 3 of 4: dihydroxy-acid dehydratase (EC 4.2.1.9). Genes: ilvD (EDC39_10258, A0A5D3WMG4)
  (2R,3R)-2,3-dihydroxy-3-methylpentanoate = (S)-3-methyl-2-oxopentanoate + H2O [RHEA:27694]
  (2R)-2,3-dihydroxy-3-methylbutanoate = 3-methyl-2-oxobutanoate + H2O [RHEA:24809]
Step 4 of 4: branched-chain-amino-acid transaminase (EC 2.6.1.42). Genes: EDC39_104229 (A0A5D3WLL1)
  L-isoleucine + 2-oxoglutarate = (S)-3-methyl-2-oxopentanoate + L-glutamate [RHEA:24801]
  L-valine + 2-oxoglutarate = 3-methyl-2-oxobutanoate + L-glutamate [RHEA:24813]
  L-leucine + 2-oxoglutarate = 4-methyl-2-oxopentanoate + L-glutamate [RHEA:18321]

Pathway: L-isoleucine biosynthesis (amino-acid biosynthesis) in Geothermobacter ehrlichii.
